UMP biosynthesis via de novo pathway in Paenirhizobium daejeonense

Class: Pyrimidine metabolism. Proteins placed by automatic annotation (unreviewed entries).

Sub-pathway: (S)-dihydroorotate from bicarbonate
Step 1 of 3: carbamoyl-phosphate synthase (glutamine-hydrolyzing) (EC 6.3.5.5); glutaminase (EC 3.5.1.2). Genes: carA (G6N76_03285, A0A6M1RM99)
  hydrogencarbonate + L-glutamine + 2 ATP + H2O = carbamoyl phosphate + L-glutamate + 2 ADP + phosphate + 2 H(+) [RHEA:18633]
  L-glutamine + H2O = L-glutamate + NH4(+) [RHEA:15889]
Step 1 of 3: carbamoyl-phosphate synthase (glutamine-hydrolyzing) (EC 6.3.5.5); carbamoyl-phosphate synthase (ammonia) (EC 6.3.4.16). Genes: carB (G6N76_03250, A0A6M1S0A8)
  hydrogencarbonate + L-glutamine + 2 ATP + H2O = carbamoyl phosphate + L-glutamate + 2 ADP + phosphate + 2 H(+) [RHEA:18633]
  hydrogencarbonate + NH4(+) + 2 ATP = carbamoyl phosphate + 2 ADP + phosphate + 2 H(+) [RHEA:18029]
Step 2 of 3: aspartate carbamoyltransferase (EC 2.1.3.2). Genes: pyrB (G6N76_12175, A0A6M1SCD6)
  carbamoyl phosphate + L-aspartate = N-carbamoyl-L-aspartate + phosphate + H(+) [RHEA:20013]
Step 3 of 3: dihydroorotase (EC 3.5.2.3). Genes: pyrC (G6N76_13675, A0A6M1RSP6)
  (S)-dihydroorotate + H2O = N-carbamoyl-L-aspartate + H(+) [RHEA:24296]

Sub-pathway: orotate from (S)-dihydroorotate (quinone route)
Step 1 of 1: dihydroorotate dehydrogenase (quinone) (EC 1.3.5.2). Genes: pyrD (G6N76_13495, A0A6M1S654)
  (S)-dihydroorotate + a quinone = orotate + a quinol [RHEA:30187]

Sub-pathway: UMP from orotate
Step 1 of 2: orotate phosphoribosyltransferase (EC 2.4.2.10). Genes: pyrE (G6N76_13665, A0A6M1RTE1)
  orotidine 5'-phosphate + diphosphate = orotate + 5-phospho-alpha-D-ribose 1-diphosphate [RHEA:10380]
Step 2 of 2: orotidine-5'-phosphate decarboxylase (EC 4.1.1.23). Genes: pyrF (G6N76_14335, A0A6M1S139)
  orotidine 5'-phosphate + H(+) = UMP + CO2 [RHEA:11596]
